Pathway: Fatty acid degradation - Buttiauxella ferragutiae
KEGG pathway bft00071
Organism: Buttiauxella ferragutiae (Prokaryotes > Bacteria > Enterobacteria > Buttiauxella)
Genes are placed on KEGG's reference pathway by orthology. The organism may not use every step.
Class: Metabolism > Lipid metabolism

[beta-Oxidation (module M00087, complete in this genome)]
1) Palmitoyl-CoA => trans-Hexadec-2-enoyl-CoA. Palmitoyl-CoA + FAD <=> trans-Hexadec-2-enoyl-CoA + FADH2 (R01279, EC 1.3.99.-). Catalysed by acyl-CoA dehydrogenase: fadE (MNO13_19475).
2) trans-Hexadec-2-enoyl-CoA <=> (S)-3-Hydroxyhexadecanoyl-CoA. (S)-3-Hydroxyhexadecanoyl-CoA <=> trans-Hexadec-2-enoyl-CoA + H2O (R04738, EC 4.2.1.17). Catalysed by enoyl-CoA hydratase: MNO13_12390; 3-hydroxyacyl-CoA dehydrogenase / enoyl-CoA hydratase / 3-hydroxybutyryl-CoA epimerase: fadJ (MNO13_06650); 3-hydroxyacyl-CoA dehydrogenase / enoyl-CoA hydratase / 3-hydroxybutyryl-CoA epimerase / enoyl-CoA isomerase: fadB (MNO13_23255).
3) (S)-3-Hydroxyhexadecanoyl-CoA <=> 3-Oxopalmitoyl-CoA. (S)-3-Hydroxyhexadecanoyl-CoA + NAD+ <=> 3-Oxopalmitoyl-CoA + NADH + H+ (R04737, EC 1.1.1.35). Catalysed by 3-hydroxyacyl-CoA dehydrogenase / enoyl-CoA hydratase / 3-hydroxybutyryl-CoA epimerase: fadJ; 3-hydroxyacyl-CoA dehydrogenase / enoyl-CoA hydratase / 3-hydroxybutyryl-CoA epimerase / enoyl-CoA isomerase: fadB.
4) 3-Oxopalmitoyl-CoA <=> Tetradecanoyl-CoA + Acetyl-CoA. Tetradecanoyl-CoA + Acetyl-CoA <=> CoA + 3-Oxopalmitoyl-CoA (R03991, EC 2.3.1.16). Catalysed by acetyl-CoA acyltransferase: fadI (MNO13_06645), fadA (MNO13_23260).
5) Tetradecanoyl-CoA => trans-Tetradec-2-enoyl-CoA. Tetradecanoyl-CoA + FAD <=> trans-Tetradec-2-enoyl-CoA + FADH2 (R03990, EC 1.3.99.-). Catalysed by acyl-CoA dehydrogenase: fadE.
6) trans-Tetradec-2-enoyl-CoA <=> (S)-3-Hydroxytetradecanoyl-CoA. (S)-3-Hydroxytetradecanoyl-CoA <=> trans-Tetradec-2-enoyl-CoA + H2O (R04740, EC 4.2.1.17). Catalysed by enoyl-CoA hydratase: MNO13_12390; 3-hydroxyacyl-CoA dehydrogenase / enoyl-CoA hydratase / 3-hydroxybutyryl-CoA epimerase: fadJ; 3-hydroxyacyl-CoA dehydrogenase / enoyl-CoA hydratase / 3-hydroxybutyryl-CoA epimerase / enoyl-CoA isomerase: fadB.
7) (S)-3-Hydroxytetradecanoyl-CoA <=> 3-Oxotetradecanoyl-CoA. (S)-3-Hydroxytetradecanoyl-CoA + NAD+ <=> 3-Oxotetradecanoyl-CoA + NADH (R04739, EC 1.1.1.35). Catalysed by 3-hydroxyacyl-CoA dehydrogenase / enoyl-CoA hydratase / 3-hydroxybutyryl-CoA epimerase: fadJ; 3-hydroxyacyl-CoA dehydrogenase / enoyl-CoA hydratase / 3-hydroxybutyryl-CoA epimerase / enoyl-CoA isomerase: fadB.
8) 3-Oxotetradecanoyl-CoA <=> Lauroyl-CoA + Acetyl-CoA. Lauroyl-CoA + Acetyl-CoA <=> CoA + 3-Oxotetradecanoyl-CoA (R03858, EC 2.3.1.16). Catalysed by acetyl-CoA acyltransferase: fadI, fadA.
9) Lauroyl-CoA => 2-trans-Dodecenoyl-CoA. Lauroyl-CoA + FAD <=> 2-trans-Dodecenoyl-CoA + FADH2 (R03857, EC 1.3.99.-). Catalysed by acyl-CoA dehydrogenase: fadE.
10) 2-trans-Dodecenoyl-CoA <=> (S)-3-Hydroxydodecanoyl-CoA. (S)-3-Hydroxydodecanoyl-CoA <=> 2-trans-Dodecenoyl-CoA + H2O (R04170, EC 4.2.1.17). Catalysed by enoyl-CoA hydratase: MNO13_12390; 3-hydroxyacyl-CoA dehydrogenase / enoyl-CoA hydratase / 3-hydroxybutyryl-CoA epimerase: fadJ; 3-hydroxyacyl-CoA dehydrogenase / enoyl-CoA hydratase / 3-hydroxybutyryl-CoA epimerase / enoyl-CoA isomerase: fadB.
11) (S)-3-Hydroxydodecanoyl-CoA <=> 3-Oxododecanoyl-CoA. (S)-3-Hydroxydodecanoyl-CoA + NAD+ <=> 3-Oxododecanoyl-CoA + NADH + H+ (R04741, EC 1.1.1.35). Catalysed by 3-hydroxyacyl-CoA dehydrogenase / enoyl-CoA hydratase / 3-hydroxybutyryl-CoA epimerase: fadJ; 3-hydroxyacyl-CoA dehydrogenase / enoyl-CoA hydratase / 3-hydroxybutyryl-CoA epimerase / enoyl-CoA isomerase: fadB.
12) 3-Oxododecanoyl-CoA <=> Decanoyl-CoA + Acetyl-CoA. Decanoyl-CoA + Acetyl-CoA <=> CoA + 3-Oxododecanoyl-CoA (R04742, EC 2.3.1.16). Catalysed by acetyl-CoA acyltransferase: fadI, fadA.
13) Decanoyl-CoA => trans-Dec-2-enoyl-CoA. Decanoyl-CoA + FAD <=> trans-Dec-2-enoyl-CoA + FADH2 (R04754, EC 1.3.99.-). Catalysed by acyl-CoA dehydrogenase: fadE.
14) trans-Dec-2-enoyl-CoA <=> (S)-Hydroxydecanoyl-CoA. (S)-Hydroxydecanoyl-CoA <=> trans-Dec-2-enoyl-CoA + H2O (R04744, EC 4.2.1.17). Catalysed by enoyl-CoA hydratase: MNO13_12390; 3-hydroxyacyl-CoA dehydrogenase / enoyl-CoA hydratase / 3-hydroxybutyryl-CoA epimerase: fadJ; 3-hydroxyacyl-CoA dehydrogenase / enoyl-CoA hydratase / 3-hydroxybutyryl-CoA epimerase / enoyl-CoA isomerase: fadB.
15) (S)-Hydroxydecanoyl-CoA <=> 3-Oxodecanoyl-CoA. Reaction R04743. No gene is listed for this step.
16) 3-Oxodecanoyl-CoA <=> Octanoyl-CoA + Acetyl-CoA. Octanoyl-CoA + Acetyl-CoA <=> CoA + 3-Oxodecanoyl-CoA (R03778, EC 2.3.1.16). Catalysed by acetyl-CoA acyltransferase: fadI, fadA.
17) Octanoyl-CoA => trans-Oct-2-enoyl-CoA. Octanoyl-CoA + FAD <=> trans-Oct-2-enoyl-CoA + FADH2 (R03777, EC 1.3.99.-). Catalysed by acyl-CoA dehydrogenase: fadE.
18) trans-Oct-2-enoyl-CoA <=> (S)-3-Hydroxyoctanoyl-CoA. (S)-3-Hydroxyoctanoyl-CoA <=> trans-Oct-2-enoyl-CoA + H2O (R04746, EC 4.2.1.17). Catalysed by enoyl-CoA hydratase: MNO13_12390; 3-hydroxyacyl-CoA dehydrogenase / enoyl-CoA hydratase / 3-hydroxybutyryl-CoA epimerase: fadJ; 3-hydroxyacyl-CoA dehydrogenase / enoyl-CoA hydratase / 3-hydroxybutyryl-CoA epimerase / enoyl-CoA isomerase: fadB.
19) (S)-3-Hydroxyoctanoyl-CoA <=> 3-Oxooctanoyl-CoA. (S)-3-Hydroxyoctanoyl-CoA + NAD+ <=> 3-Oxooctanoyl-CoA + NADH + H+ (R04745, EC 1.1.1.35). Catalysed by 3-hydroxyacyl-CoA dehydrogenase / enoyl-CoA hydratase / 3-hydroxybutyryl-CoA epimerase: fadJ; 3-hydroxyacyl-CoA dehydrogenase / enoyl-CoA hydratase / 3-hydroxybutyryl-CoA epimerase / enoyl-CoA isomerase: fadB.
20) 3-Oxooctanoyl-CoA <=> Hexanoyl-CoA + Acetyl-CoA. Hexanoyl-CoA + Acetyl-CoA <=> CoA + 3-Oxooctanoyl-CoA (R04747, EC 2.3.1.16). Catalysed by acetyl-CoA acyltransferase: fadI, fadA.
21) Hexanoyl-CoA => trans-Hex-2-enoyl-CoA. Hexanoyl-CoA + FAD <=> trans-Hex-2-enoyl-CoA + FADH2 (R04751, EC 1.3.99.-). Catalysed by acyl-CoA dehydrogenase: fadE.
22) trans-Hex-2-enoyl-CoA <=> (S)-Hydroxyhexanoyl-CoA. (S)-Hydroxyhexanoyl-CoA <=> trans-Hex-2-enoyl-CoA + H2O (R04749, EC 4.2.1.17). Catalysed by enoyl-CoA hydratase: MNO13_12390; 3-hydroxyacyl-CoA dehydrogenase / enoyl-CoA hydratase / 3-hydroxybutyryl-CoA epimerase: fadJ; 3-hydroxyacyl-CoA dehydrogenase / enoyl-CoA hydratase / 3-hydroxybutyryl-CoA epimerase / enoyl-CoA isomerase: fadB.
23) (S)-Hydroxyhexanoyl-CoA <=> 3-Oxohexanoyl-CoA. (S)-Hydroxyhexanoyl-CoA + NAD+ <=> 3-Oxohexanoyl-CoA + NADH + H+ (R04748, EC 1.1.1.35). Catalysed by 3-hydroxyacyl-CoA dehydrogenase / enoyl-CoA hydratase / 3-hydroxybutyryl-CoA epimerase: fadJ; 3-hydroxyacyl-CoA dehydrogenase / enoyl-CoA hydratase / 3-hydroxybutyryl-CoA epimerase / enoyl-CoA isomerase: fadB.
24) 3-Oxohexanoyl-CoA <=> Butanoyl-CoA + Acetyl-CoA. Acetyl-CoA + Butanoyl-CoA <=> CoA + 3-Oxohexanoyl-CoA (R01177, EC 2.3.1.16, 2.3.1.9). Catalysed by acetyl-CoA C-acetyltransferase: MNO13_04160; acetyl-CoA acyltransferase: fadI, fadA.
25) Butanoyl-CoA => Crotonoyl-CoA. Butanoyl-CoA + FAD <=> FADH2 + Crotonoyl-CoA (R01175, EC 1.3.99.-). Catalysed by acyl-CoA dehydrogenase: fadE.
26) Crotonoyl-CoA <=> (S)-3-Hydroxybutanoyl-CoA. (S)-3-Hydroxybutanoyl-CoA <=> Crotonoyl-CoA + H2O (R03026, EC 4.2.1.17). Catalysed by enoyl-CoA hydratase: MNO13_12390; 3-hydroxyacyl-CoA dehydrogenase / enoyl-CoA hydratase / 3-hydroxybutyryl-CoA epimerase: fadJ; 3-hydroxyacyl-CoA dehydrogenase / enoyl-CoA hydratase / 3-hydroxybutyryl-CoA epimerase / enoyl-CoA isomerase: fadB.
27) (S)-3-Hydroxybutanoyl-CoA <=> Acetoacetyl-CoA. (S)-3-Hydroxybutanoyl-CoA + NAD+ <=> Acetoacetyl-CoA + NADH + H+ (R01975, EC 1.1.1.35). Catalysed by 3-hydroxyacyl-CoA dehydrogenase / enoyl-CoA hydratase / 3-hydroxybutyryl-CoA epimerase: fadJ; 3-hydroxyacyl-CoA dehydrogenase / enoyl-CoA hydratase / 3-hydroxybutyryl-CoA epimerase / enoyl-CoA isomerase: fadB.
28) Acetoacetyl-CoA <=> Acetyl-CoA. 2 Acetyl-CoA <=> CoA + Acetoacetyl-CoA (R00238, EC 2.3.1.16, 2.3.1.9). Catalysed by acetyl-CoA C-acetyltransferase: MNO13_04160; acetyl-CoA acyltransferase: fadI, fadA.

[Further reactions]
- Hexadecanoic acid <=> Palmitoyl-CoA. ATP + Hexadecanoic acid + CoA <=> AMP + Palmitoyl-CoA + Diphosphate (R01280, EC 6.2.1.3). Catalysed by long-chain-fatty-acid---CoA ligase: fadD (MNO13_11055).
- (S)-3-Hydroxybutanoyl-CoA <=> (R)-3-Hydroxybutanoyl-CoA (R03276, EC 5.1.2.3). Catalysed by 3-hydroxyacyl-CoA dehydrogenase / enoyl-CoA hydratase / 3-hydroxybutyryl-CoA epimerase: fadJ; 3-hydroxyacyl-CoA dehydrogenase / enoyl-CoA hydratase / 3-hydroxybutyryl-CoA epimerase / enoyl-CoA isomerase: fadB.
- Acyl-carrier protein + Long-chain fatty acid <=> Long-chain acyl-[acyl-carrier protein]. ATP + Long-chain fatty acid + Acyl-carrier protein <=> AMP + Diphosphate + Long-chain acyl-[acyl-carrier protein] (R01406, EC 6.2.1.20). Catalysed by acyl-[acyl-carrier-protein]-phospholipid O-acyltransferase / long-chain-fatty-acid--[acyl-carrier-protein] ligase: aas (MNO13_04280).
- cis,cis-3,6-Dodecadienoyl-CoA <=> trans,cis-Lauro-2,6-dienoyl-CoA (R04756, EC 5.3.3.8). Catalysed by 3-hydroxyacyl-CoA dehydrogenase / enoyl-CoA hydratase / 3-hydroxybutyryl-CoA epimerase / enoyl-CoA isomerase: fadB.
- Primary alcohol <=> Aldehyde. Primary alcohol + NAD+ <=> Aldehyde + NADH + H+ (R00623, EC 1.1.1.1). Catalysed by S-(hydroxymethyl)glutathione dehydrogenase / alcohol dehydrogenase: MNO13_12135; acetaldehyde dehydrogenase / alcohol dehydrogenase: adhE (MNO13_14125); alcohol dehydrogenase, propanol-preferring: adhP (MNO13_04545); alcohol dehydrogenase: fucO (MNO13_01260).

[Modules complete in this genome]
- beta-Oxidation, acyl-CoA synthesis (M00086)
- beta-Oxidation (M00087)
